Pathway: Ubiquinone and other terpenoid-quinone biosynthesis - Corynebacterium pseudodiphtheriticum
KEGG pathway cpsp00130
Organism: Corynebacterium pseudodiphtheriticum (Prokaryotes > Bacteria > Actinomycetota > Corynebacterium)
Projected from a reference pathway through KEGG orthologs, so not all of it need apply to this organism.
Only part of this genome's gene assignments is listed here.
Class: Metabolism > Metabolism of cofactors and vitamins

## Menaquinone biosynthesis, chorismate (+ polyprenyl-PP) => menaquinol (module M00116, partly present)
Step 1: Chorismate <=> Isochorismate (R01717, EC 5.4.4.2). Catalysed by isochorismate synthase: L9H27_01365, L9H27_04640.
Step 2: Isochorismate => 2-Succinyl-5-enolpyruvyl-6-hydroxy-3-cyclohexene-1-carboxylate. Isochorismate + 2-Oxoglutarate <=> 2-Succinyl-5-enolpyruvyl-6-hydroxy-3-cyclohexene-1-carboxylate + CO2 (R08165, EC 2.2.1.9). Catalysed by 2-succinyl-5-enolpyruvyl-6-hydroxy-3-cyclohexene-1-carboxylate synthase: menD (L9H27_08975).
Step 3: 2-Succinyl-5-enolpyruvyl-6-hydroxy-3-cyclohexene-1-carboxylate => (1R,6R)-6-Hydroxy-2-succinylcyclohexa-2,4-diene-1-carboxylate. Reaction R08166.
Step 4: (1R,6R)-6-Hydroxy-2-succinylcyclohexa-2,4-diene-1-carboxylate => 2-Succinylbenzoate. 2-Succinylbenzoate + H2O <=> (1R,6R)-6-Hydroxy-2-succinylcyclohexa-2,4-diene-1-carboxylate (R04031, EC 4.2.1.113). Catalysed by o-succinylbenzoate synthase: L9H27_08990.
Step 5: 2-Succinylbenzoate => 2-Succinylbenzoyl-CoA. ATP + 2-Succinylbenzoate + CoA <=> AMP + Diphosphate + 2-Succinylbenzoyl-CoA (R04030, EC 6.2.1.26). Catalysed by o-succinylbenzoate---CoA ligase: menE (L9H27_09000).
Step 6: 2-Succinylbenzoyl-CoA <=> 1,4-Dihydroxy-2-naphthoyl-CoA. 2-Succinylbenzoyl-CoA <=> 1,4-Dihydroxy-2-naphthoyl-CoA + H2O (R07263, EC 4.1.3.36). Catalysed by naphthoate synthase: L9H27_08995.
Step 7: 1,4-Dihydroxy-2-naphthoyl-CoA => 1,4-Dihydroxy-2-naphthoate. Reaction R07262.
Step 8: 1,4-Dihydroxy-2-naphthoate + all-trans-Polyprenyl diphosphate => Demethylmenaquinol. all-trans-Polyprenyl diphosphate + 1,4-Dihydroxy-2-naphthoate <=> Demethylmenaquinol + Diphosphate + CO2 (R10757, EC 2.5.1.74). Catalysed by 1,4-dihydroxy-2-naphthoate polyprenyltransferase: L9H27_09010.
Step 9: Demethylmenaquinol => Menaquinol. Demethylmenaquinol + S-Adenosyl-L-methionine <=> Menaquinol + S-Adenosyl-L-homocysteine (R09736, EC 2.1.1.163). Catalysed by demethylmenaquinone methyltransferase / 2-methoxy-6-polyprenyl-1,4-benzoquinol methylase: L9H27_08960.

## Further reactions
2-Methoxy-6-all-trans-polyprenyl-1,4-benzoquinol => 5-Methoxy-2-methyl-3-(all-trans-polyprenyl)benzene-1,4-diol. S-Adenosyl-L-methionine + 2-Methoxy-6-all-trans-polyprenyl-1,4-benzoquinol <=> S-Adenosyl-L-homocysteine + 5-Methoxy-2-methyl-3-(all-trans-polyprenyl)benzene-1,4-diol (R09737, EC 2.1.1.201). Catalysed by demethylmenaquinone methyltransferase / 2-methoxy-6-polyprenyl-1,4-benzoquinol methylase: L9H27_08960.
2-Polyprenyl-6-methoxy-1,4-benzoquinone + S-Adenosyl-L-methionine <=> 2-Polyprenyl-3-methyl-6-methoxy-1,4-benzoquinone + S-Adenosyl-L-homocysteine (R08774). Catalysed by demethylmenaquinone methyltransferase / 2-methoxy-6-polyprenyl-1,4-benzoquinol methylase: L9H27_08960.
